AGORA2 Raoultella ornithinolytica 10 5246: Heme synthesis
Organism: Raoultella ornithinolytica 10 5246
9 reactions and 8 genes.

1. Ferrochelatase, Cytosol
   Fe2+ + Protoporphyrin → 2 H+ + Protoheme  (cytosol)
   Genes: HMPREF9690_RS20795
   MetaNetX MNXR70157

2. Heme O synthase, EC 2.5.1.-
   Farnesyl diphosphate + H2O + Protoheme → Heme O + Diphosphate  (cytosol)
   Genes: HMPREF9690_RS21115
   MetaNetX MNXR83103

3. glutamate-1-semialdehyde aminotransferase, EC 5.4.3.8
   L-Glutamate 1-semialdehyde ⇌ 5-Amino-4-oxopentanoate  (cytosol)
   Genes: HMPREF9690_RS22200
   MetaNetX MNXR2422

4. Porphobilinogen Synthase, EC 4.2.1.24
   2 5-Amino-4-oxopentanoate → 2 H2O + H+ + Porphobilinogen  (cytosol)
   Genes: HMPREF9690_RS21510
   Rhea 24067; KEGG R00036; MetaNetX MNXR103095

5. Hydroxymethylbilane Synthase, EC 2.5.1.61, 4.3.1.8
   H2O + 4 Porphobilinogen → Hydroxymethylbilane + 4 Ammonium  (cytosol)
   Genes: HMPREF9690_RS01290
   Rhea 13188; KEGG R00084; MetaNetX MNXR100658

6. Uroporphyrinogen-Iii Synthase, EC 4.2.1.75
   Hydroxymethylbilane → H2O + Uroporphyrinogen III  (cytosol)
   Genes: HMPREF9690_RS01295
   KEGG R03165; MetaNetX MNXR105139

7. Uroporphyrinogen Decarboxylase (Uroporphyrinogen Iii), EC 4.1.1.37
   4 H+ + Uroporphyrinogen III → 4 CO2 + Coproporphyrinogen III  (cytosol)
   Genes: HMPREF9690_RS25675
   KEGG R03197; MetaNetX MNXR105140

8. Coproporphyrinogen Oxidase (O2 Required), EC 1.3.3.3
   Coproporphyrinogen III + 2 H+ + O2 → 2 CO2 + 2 H2O + Protoporphyrinogen IX  (cytosol)
   Genes: HMPREF9690_RS08690
   Rhea 18260; KEGG R03220; MetaNetX MNXR96880

9. uroporphyrinogen decarboxylase (uroporphyrinogen I), EC 4.1.1.37
   UroporphyrinogenI + 4 H+ → 4 CO2 + Coproporphyrinogen I  (cytosol)
   Genes: HMPREF9690_RS25675
   MetaNetX MNXR5289